AMP biosynthesis via salvage pathway in Aspergillus violaceofuscus CBS 115571

Class: Purine metabolism. Proteins placed by automatic annotation (unreviewed entries).

Sub-pathway: AMP from adenine
Step 1 of 1: adenine phosphoribosyltransferase (EC 2.4.2.7). Genes: BO99DRAFT_390122 (A0A2V5HY14)
  AMP + diphosphate = 5-phospho-alpha-D-ribose 1-diphosphate + adenine [RHEA:16609]

Sub-pathway: AMP from adenosine
Step 1 of 1: adenosine kinase (EC 2.7.1.20). Genes: BO99DRAFT_400306 (A0A2V5IDZ2)
  adenosine + ATP = AMP + ADP + H(+) [RHEA:20824]
